External stimuli response > symbiont > common symbiotic signalling pathway (CSSP) > transcription factor (ERN1)
Arabidopsis thaliana, MapMan bin assignment (MapMan store resource 532)

Identifier: 26.10.1.7
Parent bin: External stimuli response > symbiont > common symbiotic signalling pathway (CSSP)

Genes assigned to this bin (1):
- RAP2.11 (uncharacterized protein)
